# Vesicle trafficking > endocytic trafficking > Retromer-mediated protein recycling > BLOC-1 regulatory complex > component BLOS1

Organism: Magnolia biondii
Source: MapMan bin assignment (PLAZA 5.0)

Genes assigned to this bin (3):
- MBI07_g35969_MAGBIO
- MBI15_g06972_MAGBIO
- MBI15_g36803_MAGBIO

Identifier: 22.4.2.4.1
Parent bin: Vesicle trafficking > endocytic trafficking > Retromer-mediated protein recycling > BLOC-1 regulatory complex
